A KEGG organism pathway
Organism: Corynebacterium poyangense (Prokaryotes > Bacteria > Actinomycetota > Corynebacterium)
Derived from the reference map by orthology, which does not show that the pathway is active here.

Reaction sequence 1
1) L-Aspartate => 4-Phospho-L-aspartate. ATP + L-Aspartate <=> ADP + 4-Phospho-L-aspartate (R00480, EC 2.7.2.4). Catalysed by aspartate kinase: GP475_01370.
2) 4-Phospho-L-aspartate => L-Aspartate 4-semialdehyde. L-Aspartate 4-semialdehyde + Orthophosphate + NADP+ <=> 4-Phospho-L-aspartate + NADPH + H+ (R02291, EC 1.2.1.11). Catalysed by aspartate-semialdehyde dehydrogenase: GP475_01375.
3) L-Aspartate 4-semialdehyde <=> L-Homoserine. L-Homoserine + NAD+ <=> L-Aspartate 4-semialdehyde + NADH + H+ (R01773, EC 1.1.1.3). Catalysed by homoserine dehydrogenase: GP475_04805. Alternatively: L-Homoserine + NADP+ <=> L-Aspartate 4-semialdehyde + NADPH + H+ (R01775, EC 1.1.1.3). Catalysed by homoserine dehydrogenase: GP475_04805.
4) L-Homoserine => O-Phospho-L-homoserine. ATP + L-Homoserine <=> ADP + O-Phospho-L-homoserine (R01771, EC 2.7.1.39). Catalysed by homoserine kinase: GP475_04810.
5) O-Phospho-L-homoserine => L-Threonine. O-Phospho-L-homoserine + H2O <=> L-Threonine + Orthophosphate (R01466, EC 4.2.3.1). Catalysed by threonine synthase: GP475_08105.

Reaction sequence 2
1) 3-Phospho-D-glycerate <=> 3-Phosphonooxypyruvate. 3-Phospho-D-glycerate + NAD+ <=> 3-Phosphonooxypyruvate + NADH + H+ (R01513, EC 1.1.1.95). Catalysed by D-3-phosphoglycerate dehydrogenase / 2-oxoglutarate reductase: GP475_05175.
2) 3-Phosphonooxypyruvate <=> O-Phospho-L-serine. O-Phospho-L-serine + 2-Oxoglutarate <=> 3-Phosphonooxypyruvate + L-Glutamate (R04173, EC 2.6.1.52). Catalysed by phosphoserine aminotransferase: serC (GP475_03660).
3) O-Phospho-L-serine => L-Serine. O-Phospho-L-serine + H2O <=> L-Serine + Orthophosphate (R00582, EC 3.1.3.3). Catalysed by phosphoserine phosphatase: serB (GP475_09830).

Reaction sequence 3
1) Glycine + Lipoylprotein <=> [Protein]-S8-aminomethyldihydrolipoyllysine + CO2 (R03425, EC 1.4.4.2). Catalysed by glycine cleavage system P protein (glycine dehydrogenase): gcvP (GP475_08025).
2) [Protein]-S8-aminomethyldihydrolipoyllysine + Tetrahydrofolate <=> Dihydrolipoylprotein + 5,10-Methylenetetrahydrofolate + Ammonia (R04125, EC 2.1.2.10). Catalysed by glycine cleavage system T protein (aminomethyltransferase): gcvT (GP475_08030).
3) Dihydrolipoylprotein => Lipoylprotein. Dihydrolipoylprotein + NAD+ <=> Lipoylprotein + NADH + H+ (R03815, EC 1.8.1.4). Catalysed by dihydrolipoyl dehydrogenase: lpdA (GP475_01760).
4) From the substrate of step 2: Glycine + Tetrahydrofolate => Ammonia + 5,10-Methylenetetrahydrofolate. Glycine + Tetrahydrofolate + NAD+ <=> 5,10-Methylenetetrahydrofolate + Ammonia + CO2 + NADH + H+ (R01221, EC 1.4.1.27). Catalysed by glycine cleavage system P protein (glycine dehydrogenase): gcvP; dihydrolipoyl dehydrogenase: lpdA; glycine cleavage system T protein (aminomethyltransferase): gcvT; glycine cleavage system H protein: gcvH (GP475_08035).

Reaction sequence 4 (genes listed for only part of it)
1) Betaine => N,N-Dimethylglycine. Reaction R13016. No gene is listed for this step.
2) N,N-Dimethylglycine => Sarcosine. Reaction R01564 or R01565 or R13028. No gene is listed for this step.
3) Sarcosine => Glycine. Sarcosine + H2O + Oxygen <=> Glycine + Formaldehyde + Hydrogen peroxide (R00610, EC 1.5.3.1). Catalysed by sarcosine oxidase: solA (GP475_02115).
4) Glycine <=> L-Serine. 5,10-Methylenetetrahydrofolate + Glycine + H2O <=> Tetrahydrofolate + L-Serine (R00945, EC 2.1.2.1). Catalysed by glycine hydroxymethyltransferase: GP475_04270.
5) L-Serine => Pyruvate. L-Serine <=> Pyruvate + Ammonia (R00220, EC 4.3.1.17, 4.3.1.19). Catalysed by L-serine dehydratase: GP475_06450; threonine dehydratase: ilvA (GP475_07720).

Further reactions
- L-Threonine => 2-Oxobutanoate. L-Threonine <=> 2-Oxobutanoate + Ammonia (R00996, EC 4.3.1.19). Catalysed by threonine dehydratase: ilvA.
- L-Serine => L-Tryptophan. L-Serine + Indoleglycerol phosphate <=> L-Tryptophan + D-Glyceraldehyde 3-phosphate + H2O (R02722, EC 4.2.1.20). Catalysed by tryptophan synthase alpha chain: trpA (GP475_12225); tryptophan synthase beta chain: trpB (GP475_12220).
- D-Glycerate => 2-Phospho-D-glycerate. D-Glycerate + ATP <=> 2-Phospho-D-glycerate + ADP (R08572, EC 2.7.1.165). Catalysed by glycerate 2-kinase: GP475_07520.
- 2-Phospho-D-glycerate <=> 3-Phospho-D-glycerate (R01518, EC 5.4.2.11). Catalysed by 2,3-bisphosphoglycerate-dependent phosphoglycerate mutase: GP475_01845.

This pathway is Glycine, serine and threonine metabolism - Corynebacterium poyangense.
KEGG pathway cpoy00260
Class: Metabolism > Amino acid metabolism

Serine is derived from 3-phospho-D-glycerate, an intermediate of glycolysis, and glycine is derived from serine. Threonine is an essential amino acid, which animals cannot synthesize. In bacteria and plants, threonine is derived from aspartate.

Modules complete in this genome
- Serine biosynthesis, glycerate-3P => serine (M00020)
- Threonine biosynthesis, aspartate => homoserine => threonine (M00018)
- Glycine cleavage system (M00621)
